L-leucine biosynthesis

Organism: Quercus lobata
Source: ValleyoakCyc enzyme list, placed on PMN pathways by enzyme name (computationally predicted pathway/genome database)

Reactions in order:
1. acetyl-CoA + 3-methyl-2-oxobutanoate + H2O => (2S)-2-isopropylmalate + coenzyme A + H+ (EC 2.3.3.13; 2-ISOPROPYLMALATESYN-RXN)
   enzyme: 2-isopropylmalate synthase, encoded by QL10P045285, QL10P045299, QL10P045363
2. (2S)-2-isopropylmalate <=> 2-isopropylmaleate + H2O (EC 4.2.1.33; 3-ISOPROPYLMALISOM-RXN)
   enzyme: (2S)-2-isopropylmalate hydro-lyase (2-isopropylmaleate-forming), encoded by QL06P021218, QL12P011587
3. 2-isopropylmaleate + H2O <=> (2R,3S)-3-isopropylmalate (EC 4.2.1.33; RXN-8991)
   no enzyme is linked to this step in the database
4. (2R,3S)-3-isopropylmalate + NAD+ => (2S)-2-isopropyl-3-oxosuccinate + NADH + H+ (EC 1.1.1.85; 3-ISOPROPYLMALDEHYDROG-RXN)
   enzyme: 3-isopropylmalate dehydrogenase, encoded by QL05P033532
5. H+ + (2S)-2-isopropyl-3-oxosuccinate => 4-methyl-2-oxopentanoate + CO2 (RXN-7800; spontaneous)
6. L-glutamate + 4-methyl-2-oxopentanoate <=> L-leucine + 2-oxoglutarate (EC 2.6.1.6, 2.6.1.42; BRANCHED-CHAINAMINOTRANSFERLEU-RXN)
   enzyme: leucine transaminase, encoded by QL03P058594, QL04P095910, QL04P095934, QL05P042928, QL06P038426, QL02P001975, QL02P001984, QL02P002019, QL11P027862, QL11P027873, QL11P027918, QL03P004498

Genes (18): QL10P045285, QL10P045299, QL10P045363, QL06P021218, QL12P011587, QL05P033532, QL03P058594, QL04P095910, QL04P095934, QL05P042928, BCAT3, QL02P001975, QL02P001984, QL02P002019, QL11P027862, QL11P027873, QL11P027918, QL03P004498

Identifier: LEUSYN-PWY
Pathway class: L-leucine Biosynthesis
Part of: superpathway of branched chain amino acid biosynthesis
Linked pathways: 3-methyl-2-oxobutanoate -> L-valine biosynthesis
Evidence in the reference record: experimental

Summary (from the reference record of this pathway):
All three branched-chain amino acids, leucine, isoleucine and valine, are essential amino acids, which human and animals must obtain from their diet. The biosynthesis pathways in plants are largely inferred from microbial pathways. Valine and leucine are both derived from pyruvate. Their biosynthesis shares the same initial steps. On the other hand, isoleucine is derived from threonine. However, the isoleucine biosynthesis pathway is almost parallel to valine biosynthesis, except for its first step which involves a threonine deaminase. These two pathways share four common enzymes, each enzyme has dual substrate specificity. Many steps in the branched-chain amino acid biosynthesis pathways are commercially significant targets for herbicides. They include threonine deaminase, acetolactate synthase, and ketol-acid reductoisomerase. This pathway occurs in plastids.
